Peptidoglycan biosynthesis in Terrilactibacillus tamarindi

Class: Cell wall biogenesis. Proteins placed by automatic annotation (unreviewed entries).

Member: D-alanine--D-alanine ligase (EC 6.3.2.4). Genes: ddl (GMB86_00590, A0A6N8CM50)
  2 D-alanine + ATP = D-alanyl-D-alanine + ADP + phosphate + H(+) [RHEA:11224]
Member: UDP-N-acetylmuramate dehydrogenase (EC 1.3.1.98). Genes: murB (GMB86_14790, A0A6N8CSZ2)
  UDP-N-acetyl-alpha-D-muramate + NADP(+) = UDP-N-acetyl-3-O-(1-carboxyvinyl)-alpha-D-glucosamine + NADPH + H(+) [RHEA:12248]
Member: glutamate racemase (EC 5.1.1.3). Genes: racE (GMB86_06715, A0A6N8CNJ4)
  L-glutamate = D-glutamate [RHEA:12813]
Member: UDP-N-acetylmuramoyl-L-alanine--D-glutamate ligase (EC 6.3.2.9). Genes: murD (GMB86_08325, A0A6N8CUZ3)
  UDP-N-acetyl-alpha-D-muramoyl-L-alanine + D-glutamate + ATP = UDP-N-acetyl-alpha-D-muramoyl-L-alanyl-D-glutamate + ADP + phosphate + H(+) [RHEA:16429]
Member: UDP-N-acetylglucosamine 1-carboxyvinyltransferase (EC 2.5.1.7). Genes: murA (GMB86_02975, A0A6N8CMW6), murA (GMB86_03125, A0A6N8CPD5)
  phosphoenolpyruvate + UDP-N-acetyl-alpha-D-glucosamine = UDP-N-acetyl-3-O-(1-carboxyvinyl)-alpha-D-glucosamine + phosphate [RHEA:18681]
Member: UDP-N-acetylmuramate--L-alanine ligase (EC 6.3.2.8). Genes: murC (GMB86_10965, A0A6N8CTH3)
  UDP-N-acetyl-alpha-D-muramate + L-alanine + ATP = UDP-N-acetyl-alpha-D-muramoyl-L-alanine + ADP + phosphate + H(+) [RHEA:23372]
Member: UDP-N-acetylmuramoyl-L-alanyl-D-glutamate--2,6-diaminopimelate ligase (EC 6.3.2.13). Genes: murE (GMB86_08310, A0A6N8CSH7)
  UDP-N-acetyl-alpha-D-muramoyl-L-alanyl-D-glutamate + meso-2,6-diaminopimelate + ATP = UDP-N-acetyl-alpha-D-muramoyl-L-alanyl-gamma-D-glutamyl-meso-2,6-diaminopimelate + ADP + phosphate + H(+) [RHEA:23676]
Member: UDP-N-acetylmuramoyl-tripeptide--D-alanyl-D-alanine ligase (EC 6.3.2.10). Genes: murF (GMB86_08315, A0A6N8CPC1)
  D-alanyl-D-alanine + UDP-N-acetyl-alpha-D-muramoyl-L-alanyl-gamma-D-glutamyl-meso-2,6-diaminopimelate + ATP = UDP-N-acetyl-alpha-D-muramoyl-L-alanyl-gamma-D-glutamyl-meso-2,6-diaminopimeloyl-D-alanyl-D-alanine + ADP + phosphate + H(+) [RHEA:28374]
Member: phospho-N-acetylmuramoyl-pentapeptide-transferase (EC 2.7.8.13). Genes: mraY (GMB86_08320, A0A6N8CSU8)
  UDP-N-acetyl-alpha-D-muramoyl-L-alanyl-gamma-D-glutamyl-meso-2,6-diaminopimeloyl-D-alanyl-D-alanine + di-trans,octa-cis-undecaprenyl phosphate = di-trans,octa-cis-undecaprenyl diphospho-N-acetyl-alpha-D-muramoyl-L-alanyl-D-glutamyl-meso-2,6-diaminopimeloyl-D-alanyl-D-alanine + UMP [RHEA:28386]
Member: undecaprenyldiphospho-muramoylpentapeptide beta-N-acetylglucosaminyltransferase (EC 2.4.1.227). Genes: murG (GMB86_12985, A0A6N8CRV8)
  di-trans,octa-cis-undecaprenyl diphospho-N-acetyl-alpha-D-muramoyl-L-alanyl-D-glutamyl-meso-2,6-diaminopimeloyl-D-alanyl-D-alanine + UDP-N-acetyl-alpha-D-glucosamine = di-trans,octa-cis-undecaprenyl diphospho-[N-acetyl-alpha-D-glucosaminyl-(1->4)]-N-acetyl-alpha-D-muramoyl-L-alanyl-D-glutamyl-meso-2,6-diaminopimeloyl-D-alanyl-D-alanine + UDP + H(+) [RHEA:31227]
Other members. Genes: GMB86_01725 (A0A6N8CLE9), GMB86_02350 (A0A6N8CLL7), GMB86_02745 (A0A6N8CLT0), GMB86_04220 (A0A6N8CMR4), GMB86_08305 (A0A6N8CPG0), GMB86_03315 (A0A6N8CPK1), GMB86_08300 (A0A6N8CPR8), GMB86_07130 (A0A6N8CUI4), GMB86_14345 (A0A6N8CVC4)
